Organism: Legionella spiritensis. Proteins placed by automatic annotation (unreviewed entries).

Sub-pathway: glutathione from L-cysteine and L-glutamate
Step 2 of 2: glutathione synthase (EC 6.3.2.3). Genes: gshB (Lspi_2892, A0A0W0YWQ6)
  gamma-L-glutamyl-L-cysteine + glycine + ATP = glutathione + ADP + phosphate + H(+) [RHEA:13557]

Pathway: glutathione biosynthesis (sulfur metabolism) in Legionella spiritensis.
